EMBL GEMs Prevotella ihumii Marseille P3385: Cofactor and Prosthetic Group Biosynthesis
Organism: Prevotella ihumii Marseille P3385
79 reactions and 64 genes.
The model file names no subsystems; reactions are grouped by the subsystem or pathway that their identifiers have in BiGG, VMH, KEGG or MetaCyc, so a group may be only a fragment of its pathway.

reaction | equation | compartment | EC | gene rule | PMID
4-amino-4-deoxychorismate synthase | Chorismate + L-Glutamine => 4-amino-4-deoxychorismate + L-Glutamate | cytosol | 2.6.1.85 | WP_077197111.1 and WP_077197219.1 | -
4-aminobenzoate synthase | 4-amino-4-deoxychorismate => 4-Aminobenzoate + H+ + Pyruvate | cytosol | 4.1.3.38 | WP_077195781.1 or WP_077197218.1 | -
Dihydropteroate synthase | 4-Aminobenzoate + 6-hydroxymethyl-dihydropterin pyrophosphate => Dihydropteroate + Diphosphate | cytosol | 2.5.1.15 | WP_077196752.1 | -
Dihydrofolate synthase | ATP + Dihydropteroate + L-Glutamate => ADP + 7,8-Dihydrofolate + H+ + Phosphate | cytosol | 6.3.2.17 | WP_077196537.1 | -
Dihydrofolate reductase | 7,8-Dihydrofolate + H+ + Nicotinamide adenine dinucleotide phosphate - reduced <=> Nicotinamide adenine dinucleotide phosphate + 5,6,7,8-Tetrahydrofolate | cytosol | 1.5.1.3 | WP_077195493.1 | -
1-deoxy-D-xylulose 5-phosphate synthase | Glyceraldehyde 3-phosphate + H+ + Pyruvate => CO2 + 1-deoxy-D-xylulose 5-phosphate | cytosol | 2.2.1.7 | WP_077196764.1 | -
1-deoxy-D-xylulose reductoisomerase | 1-deoxy-D-xylulose 5-phosphate + H+ + Nicotinamide adenine dinucleotide phosphate - reduced => 2-C-methyl-D-erythritol 4-phosphate + Nicotinamide adenine dinucleotide phosphate | cytosol | 1.1.1.267 | WP_077196191.1 | -
2-C-methyl-D-erythritol 4-phosphate cytidylyltransferase | 2-C-methyl-D-erythritol 4-phosphate + CTP + H+ => 4-(cytidine 5'-diphospho)-2-C-methyl-D-erythritol + Diphosphate | cytosol | 2.7.7.60 | WP_077196176.1 or WP_077196185.1 | -
4-(cytidine 5'-diphospho)-2-C-methyl-D-erythritol kinase | 4-(cytidine 5'-diphospho)-2-C-methyl-D-erythritol + ATP => 2-phospho-4-(cytidine 5'-diphospho)-2-C-methyl-D-erythritol + ADP + H+ | cytosol | 2.7.1.148 | WP_077196663.1 | -
2-C-methyl-D-erythritol 2,4-cyclodiphosphate synthase | 2-phospho-4-(cytidine 5'-diphospho)-2-C-methyl-D-erythritol => 2-C-methyl-D-erythritol 2,4-cyclodiphosphate + CMP | cytosol | 4.6.1.12 | WP_077196164.1 | -
Thiazole phosphate synthesis | ATP + L-Cysteine + 1-deoxy-D-xylulose 5-phosphate + L-Tyrosine => 4-Methyl-5-(2-phosphoethyl)-thiazole + L-Alanine + AMP + CO2 + H+ + H2O + Diphosphate + 4-Hydroxy-benzyl alcohol | cytosol | - | - | -
Thiamine-phosphate diphosphorylase | 2-Methyl-4-amino-5-hydroxymethylpyrimidine diphosphate + 4-Methyl-5-(2-phosphoethyl)-thiazole + H+ => Diphosphate + Thiamin monophosphate | cytosol | 2.5.1.3 | WP_077196796.1 or WP_077197429.1 | -
Thiamine-phosphate kinase | ATP + Thiamin monophosphate => ADP + Thiamine diphosphate | cytosol | 2.7.4.16 | WP_077195959.1 | -
Alanine transaminase | L-Alanine + Pyridoxal 5'-phosphate => Pyridoxamine 5'-phosphate + Pyruvate | cytosol | - | WP_077197168.1 | -
Hypothetical enyme | H2O + Pyridoxamine 5'-phosphate => Phosphate + Pyridoxamine | cytosol | 3.1.3.74 | - | -
Pyridoxamine kinase | ATP + Pyridoxamine => ADP + H+ + Pyridoxamine 5'-phosphate | cytosol | 2.7.1.35 | WP_077196801.1 | -
Pyridoxamine 5'-phosphate oxidase | H2O + O2 + Pyridoxamine 5'-phosphate => Hydrogen peroxide + Ammonium + Pyridoxal 5'-phosphate | cytosol | 1.4.3.5 | - | -
D-alanine transaminase | D-Alanine + Pyridoxal 5'-phosphate => Pyridoxamine 5'-phosphate + Pyruvate | cytosol | - | WP_077197168.1 | -
Pyridoxal 5-phosphate phosphatase | H2O + Pyridoxal 5'-phosphate => Phosphate + Pyridoxal | cytosol | 3.1.3.74 | WP_077195750.1 | -
Pyridoxal kinase | ATP + Pyridoxal => ADP + H+ + Pyridoxal 5'-phosphate | cytosol | 2.7.1.35 | WP_077196801.1 | -
4-amino-2-methyl-5-phosphomethylpyrimidine synthetase | 5-amino-1-(5-phospho-D-ribosyl)imidazole + H2O => 4-Amino-2-methyl-5-phosphomethylpyrimidine + 2 Formate + 4 H+ | cytosol | - | WP_077196797.1 | -
Phosphomethylpyrimidine kinase | 4-Amino-2-methyl-5-phosphomethylpyrimidine + ATP => 2-Methyl-4-amino-5-hydroxymethylpyrimidine diphosphate + ADP | cytosol | 2.7.4.7 | WP_077195437.1 or WP_077197429.1 | -
4-amino-2-methyl-5-phosphomethylpyrimidine synthetase | 5-amino-1-(5-phospho-D-ribosyl)imidazole + H2O + Nicotinamide adenine dinucleotide => 4-Amino-2-methyl-5-phosphomethylpyrimidine + 2 Formate + 3 H+ + Nicotinamide adenine dinucleotide - reduced | cytosol | - | WP_077196797.1 | -
Aspartate 1-decarboxylase | L-Aspartate + H+ => Beta-Alanine + CO2 | cytosol | 4.1.1.15 | WP_077197099.1 | -
Pantothenate synthase | Beta-Alanine + ATP + (R)-Pantoate => AMP + H+ + (R)-Pantothenate + Diphosphate | cytosol | 6.3.2.1 | WP_077197100.1 | -
Pantothenate kinase | ATP + (R)-Pantothenate => D-4'-Phosphopantothenate + ADP + H+ | cytosol | 2.7.1.33 | WP_077196012.1 | -
Phosphopantothenate-cysteine ligase | D-4'-Phosphopantothenate + CTP + L-Cysteine => N-((R)-4-Phosphopantothenoyl)-L-cysteine + CMP + H+ + Diphosphate | cytosol | 6.3.2.5 | WP_077195974.1 | -
Phosphopantothenoylcysteine decarboxylase | N-((R)-4-Phosphopantothenoyl)-L-cysteine + H+ => CO2 + Pantetheine 4'-phosphate | cytosol | 4.1.1.36 | WP_077195974.1 | -
Pantetheine-phosphate adenylyltransferase | ATP + H+ + Pantetheine 4'-phosphate => Dephospho-CoA + Diphosphate | cytosol | 2.7.7.3 | WP_077196994.1 | -
Dephospho-CoA kinase | ATP + Dephospho-CoA => ADP + Coenzyme A + H+ | cytosol | 2.7.1.24 | WP_077196261.1 | -
L-aspartate oxidase | L-Aspartate + Ubiquinone-8 => H+ + Iminoaspartate + Ubiquinol-8 | cytosol | - | WP_077195415.1 | -
Quinolinate synthase | Dihydroxyacetone phosphate + Iminoaspartate => 2 H2O + Phosphate + Quinolinate | cytosol | 2.5.1.72 | WP_077195414.1 | -
Nicotinate-nucleotide diphosphorylase (carboxylating) | 2 H+ + 5-Phospho-alpha-D-ribose 1-diphosphate + Quinolinate => CO2 + Nicotinate D-ribonucleotide + Diphosphate | cytosol | 2.4.2.19 | WP_077195413.1 | -
L-aspartate oxidase | L-Aspartate + Menaquinone 8 => H+ + Iminoaspartate + Menaquinol 8 | cytosol | - | WP_077195415.1 | -
L-aspartate oxidase | L-Aspartate + Fumarate => H+ + Iminoaspartate + Succinate | cytosol | 1.5.99 | WP_077195415.1 | -
L-aspartate oxidase | L-Aspartate + O2 => H+ + Hydrogen peroxide + Iminoaspartate | cytosol | 1.4.3.16 | WP_077195415.1 | -
3,4-Dihydroxy-2-butanone-4-phosphate synthase | D-Ribulose 5-phosphate => 3,4-dihydroxy-2-butanone 4-phosphate + Formate + H+ | cytosol | 4.1.99.12 | WP_077195553.1 | -
Riboflavin synthase | 4-(1-D-Ribitylamino)-5-aminouracil + 3,4-dihydroxy-2-butanone 4-phosphate => 6,7-Dimethyl-8-(1-D-ribityl)lumazine + 2 H2O + Phosphate | cytosol | 2.5.1.78 | WP_077196520.1 or (WP_077195737.1 and WP_077196520.1) | -
Riboflavin synthase | 2 6,7-Dimethyl-8-(1-D-ribityl)lumazine => 4-(1-D-Ribitylamino)-5-aminouracil + Riboflavin | cytosol | 2.5.1.9 | WP_077196520.1 or (WP_077195737.1 and WP_077196520.1) | -
Riboflavin kinase | ATP + Riboflavin => ADP + FMN + H+ | cytosol | 2.7.1.26 | WP_077197053.1 | -
FMN adenylyltransferase | ATP + FMN + H+ => Flavin adenine dinucleotide oxidized + Diphosphate | cytosol | 2.7.7.2 | WP_077197053.1 | -
1-hydroxy-2-methyl-2-(E)-butenyl 4-diphosphate reductase (dmpp) | H+ + 1-hydroxy-2-methyl-2-(E)-butenyl 4-diphosphate + Nicotinamide adenine dinucleotide - reduced => Dimethylallyl diphosphate + H2O + Nicotinamide adenine dinucleotide | cytosol | 1.17.1.2 | WP_077196480.1 or WP_077196508.1 | -
Dimethylallyltranstransferase | Dimethylallyl diphosphate + Isopentenyl diphosphate => Geranyl diphosphate + Diphosphate | cytosol | 2.5.1.1 | WP_077196967.1 or WP_077197396.1 | -
Geranyltranstransferase | Geranyl diphosphate + Isopentenyl diphosphate => Farnesyl diphosphate + Diphosphate | cytosol | 2.5.1.10 | WP_077196967.1 or WP_077197396.1 | -
Octaprenyl pyrophosphate synthase | Farnesyl diphosphate + 5 Isopentenyl diphosphate => All-trans-Octaprenyl diphosphate + 5 Diphosphate | cytosol | 2.5.1.90 | WP_077196967.1 | -
1,4-dihydroxy-2-naphthoate octaprenyltransferase | 1,4-Dihydroxy-2-naphthoate + All-trans-Octaprenyl diphosphate => 2-Demethylmenaquinone 8 + CO2 + H+ + Diphosphate | cytosol | - | WP_077196715.1 | -
1,4-dihydroxy-2-naphthoate octaprenyltransferase | 1,4-Dihydroxy-2-naphthoate + H+ + All-trans-Octaprenyl diphosphate => 2-Demethylmenaquinol 8 + CO2 + Diphosphate | cytosol | 2.5.1.74 | WP_077196715.1 | -
S-adenosylmethione:2-demthylmenaquinole methyltransferase (menaquinone 8) | 2-Demethylmenaquinol 8 + S-Adenosyl-L-methionine => S-Adenosyl-L-homocysteine + H+ + Menaquinol 8 | cytosol | 2.1.1.163 | WP_077195852.1 | -
Undecaprenyl diphosphate synthase | Farnesyl diphosphate + 8 Isopentenyl diphosphate => 8 Diphosphate + Undecaprenyl diphosphate | cytosol | 2.5.1, 2.5.1.31, 2.5.1. | WP_077196747.1 | -
GDP diphosphokinase | ATP + GDP => AMP + H+ + Guanosine 3',5'-bis(diphosphate) | cytosol | 2.7.6.5 | WP_077195429.1 or WP_077195912.1 | -
Guanosine-3',5'-bis(diphosphate) 3'-diphosphatase | H2O + Guanosine 3',5'-bis(diphosphate) => GDP + Diphosphate | cytosol | 3.1.7.2 | WP_077195429.1 | -
Glutathione oxidoreductase | Oxidized glutathione + H+ + Nicotinamide adenine dinucleotide phosphate - reduced <=> 2 Reduced glutathione + Nicotinamide adenine dinucleotide phosphate | cytosol | 1.8.1.7 | - | -
GTP cyclohydrolase I | GTP + H2O => 2-Amino-4-hydroxy-6-(erythro-1,2,3-trihydroxypropyl)dihydropteridine triphosphate + Formate + H+ | cytosol | 3.5.4.16 | WP_077195924.1 or WP_077197508.1 | -
Dihydroneopterin triphosphate pyrophosphatase | 2-Amino-4-hydroxy-6-(erythro-1,2,3-trihydroxypropyl)dihydropteridine triphosphate + H2O => Dihydroneopterin monophosphate + H+ + Diphosphate | cytosol | 3.6.1.67 | WP_077195407.1 or WP_077196266.1 | -
Dihydroneopterin monophosphate dephosphorylase | Dihydroneopterin monophosphate + H2O => Dihydroneopterin + Phosphate | cytosol | 3.6.1.- | WP_077195407.1 | -
Dihydroneopterin aldolase reversible | Dihydroneopterin <=> 6-hydroxymethyl dihydropterin + Glycolaldehyde | cytosol | 4.1.2.25 | WP_077196280.1 | -
6-hydroxymethyl-dihydropterin pyrophosphokinase | 6-hydroxymethyl dihydropterin + ATP => 6-hydroxymethyl-dihydropterin pyrophosphate + AMP + H+ | cytosol | 2.7.6.3 | WP_077197512.1 | -
GTP cyclohydrolase II (25drapp) | GTP + 3 H2O => 2,5-Diamino-6-(ribosylamino)-4-(3H)-pyrimidinone 5'-phosphate + Formate + 2 H+ + Diphosphate | cytosol | 3.5.4.25 | WP_077195553.1 | -
Diaminohydroxyphosphoribosylaminopryrimidine deaminase (25drapp) | 2,5-Diamino-6-(ribosylamino)-4-(3H)-pyrimidinone 5'-phosphate + H+ + H2O => 5-Amino-6-(5'-phosphoribosylamino)uracil + Ammonium | cytosol | 3.5.4.26 | WP_077196934.1 | -
5-amino-6-(5-phosphoribosylamino)uracil reductase | 5-Amino-6-(5'-phosphoribosylamino)uracil + H+ + Nicotinamide adenine dinucleotide phosphate - reduced => 5-Amino-6-(5'-phosphoribitylamino)uracil + Nicotinamide adenine dinucleotide phosphate | cytosol | 1.1.1.193 | WP_077196934.1 | -
Pyrimidine phosphatase | 5-Amino-6-(5'-phosphoribitylamino)uracil + H2O => 4-(1-D-Ribitylamino)-5-aminouracil + Phosphate | cytosol | 3.1.3.- | - | -
GTP diphosphokinase | ATP + GTP => AMP + Guanosine 3'-diphosphate 5'-triphosphate + H+ | cytosol | 2.7.6.5 | WP_077195429.1 or WP_077195912.1 or WP_077197572.1 | -
Guanosine 3'-diphosphate 5'-triphosphate 3'-diphosphatase | Guanosine 3'-diphosphate 5'-triphosphate + H2O => GTP + Diphosphate | cytosol | 3.1.7.2 | - | -
Hydroxymethylpyrimidine kinase (ATP) | 4-Amino-5-hydroxymethyl-2-methylpyrimidine + ATP => 4-Amino-2-methyl-5-phosphomethylpyrimidine + ADP + H+ | cytosol | 2.7.1.49 | WP_077195437.1 or WP_077196801.1 or WP_077197429.1 | -
Isochorismate synthase | Chorismate <=> Isochorismate | cytosol | 5.4.4.2 | WP_077197395.1 | -
1-hydroxy-2-methyl-2-(E)-butenyl 4-diphosphate reductase (ipdp) | H+ + 1-hydroxy-2-methyl-2-(E)-butenyl 4-diphosphate + Nicotinamide adenine dinucleotide - reduced => H2O + Isopentenyl diphosphate + Nicotinamide adenine dinucleotide | cytosol | 1.17.1.2 | WP_077196480.1 or WP_077196508.1 | -
3-methyl-2-oxobutanoate hydroxymethyltransferase | 3-Methyl-2-oxobutanoate + H2O + 5,10-Methylenetetrahydrofolate => 2-Dehydropantoate + 5,6,7,8-Tetrahydrofolate | cytosol | 2.1.2.11 | WP_077196470.1 | -
2-dehydropantoate 2-reductase | 2-Dehydropantoate + H+ + Nicotinamide adenine dinucleotide phosphate - reduced => Nicotinamide adenine dinucleotide phosphate + (R)-Pantoate | cytosol | 1.1.1.169 | - | -
NAD diphosphatase | H2O + Nicotinamide adenine dinucleotide => AMP + 2 H+ + NMN | cytosol | 3.6.1.9 | WP_077195953.1 or WP_077196268.1 | -
Nicotinamide-nucleotide adenylyltransferase | ATP + H+ + NMN => Nicotinamide adenine dinucleotide + Diphosphate | cytosol | 2.7.7.18 | WP_077196220.1 or WP_077197021.1 | -
NAD kinase | ATP + Nicotinamide adenine dinucleotide => ADP + H+ + Nicotinamide adenine dinucleotide phosphate | cytosol | 2.7.1.23 | WP_077196183.1 | -
NAD synthase (nh3) | ATP + Deamino-NAD+ + Ammonium => AMP + H+ + Nicotinamide adenine dinucleotide + Diphosphate | cytosol | 6.3.1.5 | WP_077197075.1 | -
Nicotinamidase | H2O + Nicotinamide => Nicotinate + Ammonium | cytosol | 3.5.1.19 | WP_077195406.1 | -
Nicotinic acid mononucleotide pyrophosphorylase | ATP + H2O + Nicotinate + 5-Phospho-alpha-D-ribose 1-diphosphate => ADP + Nicotinate D-ribonucleotide + Phosphate + Diphosphate | cytosol | 6.3.4.21 | WP_077197444.1 | -
O-succinylbenzoate-CoA synthase | 2-Succinyl-6-hydroxy-2,4-cyclohexadiene-1-carboxylate => H2O + O-Succinylbenzoate | cytosol | 4.2.1.113 | WP_077196298.1 | -
O-succinylbenzoate-CoA ligase | ATP + Coenzyme A + O-Succinylbenzoate => AMP + Diphosphate + O-Succinylbenzoyl-CoA | cytosol | 6.2.1.26 | WP_077196299.1 | -
Naphthoate synthase | O-Succinylbenzoyl-CoA => Coenzyme A + 1,4-Dihydroxy-2-naphthoate | cytosol | 4.1.3.36 | WP_077196296.1 | -
Pyridoxine 5-phosphate phosphatase | H2O + Pyridoxine 5'-phosphate => Phosphate + Pyridoxine | cytosol | 3.1.3.74 | WP_077195750.1 | -
Pyridoxine kinase | ATP + Pyridoxine => ADP + H+ + Pyridoxine 5'-phosphate | cytosol | 2.7.1.35 | WP_077196801.1 | -

Genes: WP_077195781.1, WP_077197218.1, WP_077197111.1, WP_077197219.1, WP_077197168.1, WP_077195852.1, WP_077196797.1, WP_077196934.1, WP_077197099.1, WP_077195415.1, WP_077196663.1, WP_077195553.1, WP_077195493.1, WP_077196537.1, WP_077196715.1, WP_077196280.1, WP_077196752.1, WP_077196967.1, WP_077197396.1, WP_077196480.1, WP_077196508.1, WP_077195407.1, WP_077196266.1, WP_077196261.1, WP_077196191.1, WP_077196764.1, WP_077197053.1, WP_077195429.1, WP_077195912.1, WP_077195924.1, WP_077197508.1, WP_077197572.1, WP_077195437.1, WP_077196801.1, WP_077197429.1, WP_077197512.1, WP_077197395.1, WP_077196164.1, WP_077196176.1, WP_077196185.1, WP_077196470.1, WP_077195953.1, WP_077196268.1, WP_077196183.1, WP_077197075.1, WP_077197444.1, WP_077196220.1, WP_077197021.1, WP_077195406.1, WP_077195413.1, WP_077196296.1, WP_077197100.1, WP_077195750.1, WP_077196012.1, WP_077195974.1, WP_077196994.1, WP_077195414.1, WP_077196520.1, WP_077195737.1, WP_077196299.1, WP_077196298.1, WP_077195959.1, WP_077196796.1, WP_077196747.1